# Aminobenzoate degradation - Desulfobulbus oligotrophicus
KEGG pathway dog00627
Organism: Desulfobulbus oligotrophicus (Prokaryotes > Bacteria > Thermodesulfobacteriota > Desulfobulbus)
Derived from the reference map by orthology, which does not show that the pathway is active here.
Class: Metabolism > Xenobiotics biodegradation and metabolism

[Reactions]
- Benzoyl phosphate => Benzoate. Benzoyl phosphate + H2O <=> Benzoate + Orthophosphate (R01421, EC 3.6.1.7). Catalysed by acylphosphatase: HP555_05835.
- Phenol => 4-Hydroxybenzoate. 4-Hydroxybenzoate <=> Phenol + CO2 (R01238, EC 4.1.1.61). Catalysed by flavin prenyltransferase: HP555_10445; 4-hydroxybenzoate decarboxylase subunit C: HP555_06525.
